Organism: Mus musculus (translated from human by orthology)

Regulation collected from pathway and interaction resources:
Signalling regulators without a cited paper, each acts on [this gene product]: Cdk2 [HPRD, PhosphoSite, iPTMnet, phosphoELM]
E2f4 (Transcription factor E2F4) regulates transcription of [this gene product] [HTRIdb; PMID 17531812]
Esr1 (Estrogen receptor) regulates transcription of [this gene product] [HTRIdb; PMID 18414489]
Phosphorylation at Ser104 by Mapk1 [PhosphoSite]; Mapk14 [PhosphoSite]; Cdk2 [HPRD, PhosphoSite, phosphoELM]
Binding partners, no direction known: Hnrnpa0 [HINT, Lit-BM-17; PMID 26496610, 22365833]; Msi2 [HuRI, IntAct; PMID 25416956, 32296183]; Plod1 [HINT, IntAct; PMID 26496610, 33961781, 28514442]; Tekt1 [HuRI, IntAct; PMID 25416956, 32296183]

Target: Hnrnph2
Identifier: P70333
Protein name: Heterogeneous nuclear ribonucleoprotein H2